L-homocysteine biosynthesis in Mesorhizobium zhangyense

Class: Amino-acid biosynthesis. Proteins placed by automatic annotation (unreviewed entries).

Sub-pathway: L-homocysteine from S-adenosyl-L-homocysteine
Step 1 of 1: adenosylhomocysteinase (EC 3.13.2.1). Genes: ahcY (G6N74_22165, A0A7C9RD53)
  S-adenosyl-L-homocysteine + H2O = L-homocysteine + adenosine [RHEA:21708]
